A KEGG organism pathway
Organism: Actinobacillus indolicus (Prokaryotes > Bacteria > other Gammaproteobacteria > Actinobacillus)
Projected from a reference pathway through KEGG orthologs, so not all of it need apply to this organism.

Reactions:
- L-Methionine => S-Adenosyl-L-methionine. Orthophosphate + Diphosphate + S-Adenosyl-L-methionine <=> ATP + L-Methionine + H2O (R00177, EC 2.5.1.6). Catalysed by S-adenosylmethionine synthetase: metK (EXH44_10005).
- 3-Dehydroshikimate => 3,5-Dehydroshikimate. 3-Dehydroshikimate + NADP+ <=> 3,5-Dehydroshikimate + NADPH + H+ (R12885, EC 1.1.1.25). Catalysed by shikimate dehydrogenase: aroE (EXH44_07790).

Name of this pathway: Biosynthesis of various plant secondary metabolites - Actinobacillus indolicus
KEGG pathway aio00999
Class: Metabolism > Biosynthesis of other secondary metabolites
